One subsystem of EMBL GEMs Vibrio proteolyticus NBRC 13287, a genome-scale metabolic model of Vibrio proteolyticus NBRC 13287: 12 reactions and 27 genes.
The model file names no subsystems; reactions are grouped by the subsystem or pathway that their identifiers have in BiGG, VMH, KEGG or MetaCyc, so a group may be only a fragment of its pathway.

1. Alanyl aminopeptidase (cys-gly), EC 3.4.13.18
   Cys-Gly + H2O -> L-Cysteine + Glycine  (cytosol)
   Genes: WP_021703245.1 or WP_021705863.1 or WP_021705894.1 or WP_021705901.1 or WP_021706827.1

2. Cysteine Desulfhydrase, EC 4.4.1.8
   L-Cysteine + H2O -> Hydrogen sulfide + Ammonium + Pyruvate  (cytosol)
   Genes: WP_021707105.1 or WP_040903044.1

3. Cysteine synthase, EC 2.5.1.65
   O-Acetyl-L-serine + Hydrogen sulfide -> Acetate + L-Cysteine + H+  (cytosol)
   Genes: WP_021703768.1 or WP_021704200.1

4. Cysteine desulfurase
   L-Cysteine -> L-Alanine + Sulfur  (cytosol)
   Genes: WP_021705901.1

5. Sulfate adenyltransferase, EC 2.7.7.4
   ATP + GTP + H2O + Sulfate -> Adenosine 5'-phosphosulfate + GDP + Phosphate + Diphosphate  (cytosol)
   Genes: WP_040903379.1 or (WP_021704450.1 and WP_021704451.1)

6. Adenylyl-sulfate kinase, EC 2.7.1.25
   Adenosine 5'-phosphosulfate + ATP -> ADP + H+ + 3'-Phosphoadenylyl sulfate  (cytosol)
   Genes: WP_021703326.1 or WP_040902309.1

7. Phosphoadenylyl-sulfate reductase (thioredoxin), EC 1.8.4.8
   3'-Phosphoadenylyl sulfate + Reduced thioredoxin -> 2 H+ + Adenosine 3',5'-bisphosphate + Sulfite + Oxidized thioredoxin  (cytosol)
   Genes: WP_021705164.1 or WP_021707407.1 or WP_021707454.1 or (WP_021705164.1 and WP_021707454.1) or (WP_021707407.1 and WP_021707454.1)

8. 3',5'-bisphosphate nucleotidase, EC 3.1.3.7
   H2O + Adenosine 3',5'-bisphosphate -> AMP + Phosphate  (cytosol)
   Genes: WP_021704656.1

9. Sulfite reductase  NADPH2, EC 1.8.1.2
   5 H+ + 3 NADPH + Sulfite -> 3 H2O + Hydrogen sulfide + 3 NADP+  (cytosol)
   Genes: WP_021707034.1 or (WP_021707453.1 and WP_040903306.1)

10. Phosphoadenylyl-sulfate reductase (glutaredoxin), EC 1.8.4.8
   Glutaredoxin (reduced) + 3'-Phosphoadenylyl sulfate -> Glutaredoxin (oxidized) + 2 H+ + Adenosine 3',5'-bisphosphate + Sulfite  (cytosol)
   Genes: WP_021703683.1 or WP_021706209.1 or WP_021707454.1 or WP_081693123.1 or (WP_021703683.1 and WP_021707454.1) or (WP_021706209.1 and WP_021707454.1) or (WP_021706357.1 and WP_021707454.1) or (WP_021707454.1 and WP_081693123.1)

11. Serine O-acetyltransferase, EC 2.3.1.30
   Acetyl-CoA + L-Serine <-> O-Acetyl-L-serine + CoA  (cytosol)
   Genes: WP_021704527.1

12. O-acetyl-L-serine sulfhydrylase, EC 2.5.1.47
   O-Acetyl-L-serine + Thiosulfate -> Acetate + S-Sulfo-L-cysteine  (cytosol)
   Genes: WP_021704348.1

Genes: WP_021703326.1, WP_040902309.1, WP_021703245.1, WP_021705863.1, WP_021705894.1, WP_021705901.1, WP_021706827.1, WP_021704656.1, WP_021707105.1, WP_040903044.1, WP_021703768.1, WP_021704200.1, WP_021705164.1, WP_021707407.1, WP_021707454.1, WP_021703683.1, WP_021706209.1, WP_081693123.1, WP_021706357.1, WP_040903379.1, WP_021704450.1, WP_021704451.1, WP_021704527.1, WP_021704348.1, WP_021707034.1, WP_021707453.1, WP_040903306.1

Subsystem: Cysteine Metabolism